Dimethylallyl diphosphate biosynthesis in Rhodococcus wratislaviensis

Class: Isoprenoid biosynthesis. Proteins placed by automatic annotation (unreviewed entries).

Sub-pathway: dimethylallyl diphosphate from (2E)-4-hydroxy-3-methylbutenyl diphosphate
Step 1 of 1: 4-hydroxy-3-methylbut-2-enyl diphosphate reductase (EC 1.17.7.4). Genes: ispH (Rhow_001908, A0A402BYX9)
  isopentenyl diphosphate + 2 oxidized [2Fe-2S]-[ferredoxin] + H2O = (2E)-4-hydroxy-3-methylbut-2-enyl diphosphate + 2 reduced [2Fe-2S]-[ferredoxin] + 2 H(+) [RHEA:24488]
  dimethylallyl diphosphate + 2 oxidized [2Fe-2S]-[ferredoxin] + H2O = (2E)-4-hydroxy-3-methylbut-2-enyl diphosphate + 2 reduced [2Fe-2S]-[ferredoxin] + 2 H(+) [RHEA:24825]
